A KEGG organism pathway
Organism: Pseudomonas taetrolens (Prokaryotes > Bacteria > other Gammaproteobacteria > Pseudomonas)
The steps and any description are KEGG's general ones. This genome's genes are matched to them by orthology.

Reaction sequence 1
(1) Acetyl-CoA + Oxaloacetate <=> Citrate. Citrate + CoA <=> Acetyl-CoA + H2O + Oxaloacetate (R00351, EC 2.3.3.1, 2.3.3.5). Catalysed by citrate synthase: gltA (NCTC10697_01469); 2-methylcitrate synthase: prpC (NCTC10697_01187).
(2) Citrate <=> Isocitrate. Citrate <=> cis-Aconitate + H2O (R01325, EC 4.2.1.3). Catalysed by aconitate hydratase: acnA (NCTC10697_01622); aconitate hydratase 2 / 2-methylisocitrate dehydratase: acnB (NCTC10697_03191). Then: Isocitrate <=> cis-Aconitate + H2O (R01900, EC 4.2.1.3). Catalysed by aconitate hydratase: acnA; aconitate hydratase 2 / 2-methylisocitrate dehydratase: acnB. Alternatively: Citrate <=> Isocitrate (R01324, EC 4.2.1.3). Catalysed by aconitate hydratase: acnA; aconitate hydratase 2 / 2-methylisocitrate dehydratase: acnB.
(3) Isocitrate => 2-Oxoglutarate. Isocitrate + NADP+ <=> Oxalosuccinate + NADPH + H+ (R01899, EC 1.1.1.42). Catalysed by isocitrate dehydrogenase: icd2 (NCTC10697_01524), icd (NCTC10697_01525). Then: Oxalosuccinate <=> 2-Oxoglutarate + CO2 (R00268, EC 1.1.1.42). Catalysed by isocitrate dehydrogenase: icd2, icd. Alternatively: Isocitrate + NADP+ <=> 2-Oxoglutarate + CO2 + NADPH + H+ (R00267, EC 1.1.1.42). Catalysed by isocitrate dehydrogenase: icd2, icd.
(4) 2-Oxoglutarate + Enzyme N6-(lipoyl)lysine => [Dihydrolipoyllysine-residue succinyltransferase] S-succinyldihydrolipoyllysine. 2-Oxoglutarate + Thiamin diphosphate <=> 3-Carboxy-1-hydroxypropyl-ThPP + CO2 (R00621, EC 1.2.4.2). Catalysed by 2-oxoglutarate dehydrogenase E1 component: sucA (NCTC10697_01475). Then: 3-Carboxy-1-hydroxypropyl-ThPP + Enzyme N6-(lipoyl)lysine <=> [Dihydrolipoyllysine-residue succinyltransferase] S-succinyldihydrolipoyllysine + Thiamin diphosphate (R03316, EC 1.2.4.2). Catalysed by 2-oxoglutarate dehydrogenase E1 component: sucA. Alternatively: 2-Oxoglutarate + Enzyme N6-(lipoyl)lysine <=> [Dihydrolipoyllysine-residue succinyltransferase] S-succinyldihydrolipoyllysine + CO2 (R01700, EC 1.2.4.2). Catalysed by 2-oxoglutarate dehydrogenase E1 component: sucA.
(5) [Dihydrolipoyllysine-residue succinyltransferase] S-succinyldihydrolipoyllysine <=> Succinyl-CoA + Enzyme N6-(dihydrolipoyl)lysine. Succinyl-CoA + Enzyme N6-(dihydrolipoyl)lysine <=> CoA + [Dihydrolipoyllysine-residue succinyltransferase] S-succinyldihydrolipoyllysine (R02570, EC 2.3.1.61). Catalysed by 2-oxoglutarate dehydrogenase E2 component (dihydrolipoamide succinyltransferase): sucB (NCTC10697_01476).
(6) Enzyme N6-(dihydrolipoyl)lysine <=> Enzyme N6-(lipoyl)lysine. Enzyme N6-(dihydrolipoyl)lysine + NAD+ <=> Enzyme N6-(lipoyl)lysine + NADH + H+ (R07618, EC 1.8.1.4). Catalysed by dihydrolipoyl dehydrogenase: lpdG (NCTC10697_01477), lpdV (NCTC10697_02847).
(7) Succinyl-CoA <=> Succinate. ATP + Succinate + CoA <=> ADP + Orthophosphate + Succinyl-CoA (R00405, EC 6.2.1.5). Catalysed by succinyl-CoA synthetase alpha subunit: sucD (NCTC10697_01480); succinyl-CoA synthetase beta subunit: sucC (NCTC10697_01479). Alternatively: Succinyl-CoA + Acetate <=> Acetyl-CoA + Succinate (R10343, EC 2.8.3.18). Catalysed by succinyl-CoA:acetate CoA-transferase: scpC (NCTC10697_04416).
(8) Succinate <=> Fumarate. Quinone + Succinate <=> Hydroquinone + Fumarate (R02164, EC 1.3.5.1). Catalysed by succinate dehydrogenase flavoprotein subunit: sdhA (NCTC10697_01472); succinate dehydrogenase iron-sulfur subunit: sdhB (NCTC10697_01473); succinate dehydrogenase cytochrome b subunit: sdhC (NCTC10697_01470); succinate dehydrogenase membrane anchor subunit: sdhD (NCTC10697_01471).
(9) Fumarate <=> (S)-Malate. (S)-Malate <=> Fumarate + H2O (R01082, EC 4.2.1.2). Catalysed by fumarate hydratase, class I: fumA (NCTC10697_03241); fumarate hydratase, class II: fumC-1 (NCTC10697_01547), fumC_2 (NCTC10697_03646).
(10) (S)-Malate => Oxaloacetate. (S)-Malate + Quinone <=> Oxaloacetate + Hydroquinone (R00361, EC 1.1.5.4). Catalysed by malate dehydrogenase (quinone): mqo2 (NCTC10697_00814), mqo_2 (NCTC10697_02636).

Reaction sequence 2
(1) Pyruvate + Thiamin diphosphate => 2-(alpha-Hydroxyethyl)thiamine diphosphate. Pyruvate + Thiamin diphosphate <=> 2-(alpha-Hydroxyethyl)thiamine diphosphate + CO2 (R00014, EC 1.2.4.1). Catalysed by pyruvate dehydrogenase E1 component: aceE (NCTC10697_04128).
(2) 2-(alpha-Hydroxyethyl)thiamine diphosphate + Enzyme N6-(lipoyl)lysine <=> [Dihydrolipoyllysine-residue acetyltransferase] S-acetyldihydrolipoyllysine + Thiamin diphosphate (R03270, EC 1.2.4.1). Catalysed by pyruvate dehydrogenase E1 component: aceE.
(3) [Dihydrolipoyllysine-residue acetyltransferase] S-acetyldihydrolipoyllysine <=> Acetyl-CoA + Enzyme N6-(dihydrolipoyl)lysine. Acetyl-CoA + Enzyme N6-(dihydrolipoyl)lysine <=> CoA + [Dihydrolipoyllysine-residue acetyltransferase] S-acetyldihydrolipoyllysine (R02569, EC 2.3.1.12). Catalysed by pyruvate dehydrogenase E2 component (dihydrolipoyllysine-residue acetyltransferase): aceF (NCTC10697_04129).
  Alternative to steps 1-3: Pyruvate => Acetyl-CoA. Pyruvate + CoA + NAD+ <=> Acetyl-CoA + CO2 + NADH + H+ (R00209, EC 1.2.1.104). Catalysed by pyruvate dehydrogenase E1 component: aceE; dihydrolipoyl dehydrogenase: lpdG, lpdV; pyruvate dehydrogenase E2 component (dihydrolipoyllysine-residue acetyltransferase): aceF.
(4) Enzyme N6-(dihydrolipoyl)lysine <=> Enzyme N6-(lipoyl)lysine. Reaction R07618 (lpdG, lpdV), as in step 6 of reaction sequence 1.

Further reactions
  Oxaloacetate => Phosphoenolpyruvate. ATP + Oxaloacetate <=> ADP + Phosphoenolpyruvate + CO2 (R00341, EC 4.1.1.49). Catalysed by phosphoenolpyruvate carboxykinase (ATP): pckA (NCTC10697_04237).
  Pyruvate => Oxaloacetate. ATP + Pyruvate + HCO3- <=> ADP + Orthophosphate + Oxaloacetate (R00344, EC 6.4.1.1). Catalysed by pyruvate carboxylase subunit A: cfiB (NCTC10697_04449); pyruvate carboxylase subunit B: cfiA (NCTC10697_04448).

Compounds on the reference map, across all species
Pyruvate; Acetyl-CoA; 2-Oxoglutarate; Oxaloacetate; Succinate; Thiamin diphosphate; Phosphoenolpyruvate; Succinyl-CoA; Fumarate; (S)-Malate; Citrate; Isocitrate; cis-Aconitate; 2-(alpha-Hydroxyethyl)thiamine diphosphate; Oxalosuccinate; 3-Carboxy-1-hydroxypropyl-ThPP; Enzyme N6-(lipoyl)lysine; Enzyme N6-(dihydrolipoyl)lysine; [Dihydrolipoyllysine-residue succinyltransferase] S-succinyldihydrolipoyllysine; [Dihydrolipoyllysine-residue acetyltransferase] S-acetyldihydrolipoyllysine

Name of this pathway: Citrate cycle (TCA cycle) - Pseudomonas taetrolens
KEGG pathway ptae00020
Class: Metabolism > Carbohydrate metabolism

The citrate cycle (TCA cycle, Krebs cycle) is an important aerobic pathway for the final steps of the oxidation of carbohydrates and fatty acids. The cycle starts with acetyl-CoA, the activated form of acetate, derived from glycolysis and pyruvate oxidation for carbohydrates and from beta oxidation of fatty acids. The two-carbon acetyl group in acetyl-CoA is transferred to the four-carbon compound of oxaloacetate to form the six-carbon compound of citrate. In a series of reactions two carbons in citrate are oxidized to CO2 and the reaction pathway supplies NADH for use in the oxidative phosphorylation and other metabolic processes. The pathway also supplies important precursor metabolites including 2-oxoglutarate. At the end of the cycle the remaining four-carbon part is transformed back to oxaloacetate. According to the genome sequence data, many organisms seem to lack genes for the full cycle, but contain genes for specific segments.

Modules complete in this genome
  Citrate cycle, first carbon oxidation, oxaloacetate => 2-oxoglutarate (M00010)
  Citrate cycle, second carbon oxidation, 2-oxoglutarate => oxaloacetate (M00011)
  Gluconeogenesis, oxaloacetate => fructose-6P (M00003)
  Citrate cycle (TCA cycle, Krebs cycle) (M00009)
  Pyruvate oxidation, pyruvate => acetyl-CoA (M00307)
  Methylcitrate cycle (M00982)

Related pathways
  Glycolysis / Gluconeogenesis; Ascorbate and aldarate metabolism; Fatty acid biosynthesis; Fatty acid degradation; Oxidative phosphorylation; Arginine biosynthesis; Alanine, aspartate and glutamate metabolism; Valine, leucine and isoleucine degradation; Tyrosine metabolism; D-Amino acid metabolism; Glyoxylate and dicarboxylate metabolism
